XMP biosynthesis via de novo pathway in Actinoplanes utahensis

Class: Purine metabolism. Proteins placed by automatic annotation (unreviewed entries).

Sub-pathway: XMP from IMP
Step 1 of 1: IMP dehydrogenase (EC 1.1.1.205). Genes: guaB (MB27_32085, A0A0A6UF61)
  IMP + NAD(+) + H2O = XMP + NADH + H(+) [RHEA:11708]
